One subsystem of Path2Models BMID000000142356, a genome-scale metabolic model of Streptomyces hygroscopicus subsp. jinggangensis (strain 5008): 4 reactions and 10 genes.
The model assigns no subsystems; reactions are grouped by the KEGG pathway of their KEGG reaction, so a group may be only a fragment of its pathway. Arrows are two-way because the pipeline did not curate directions.

1. Donor:hydrogen-peroxide oxidoreductase, EC 1.11.1.21, 1.11.1.7
   4-hydroxycinnamyl alcohol <-> p-hydroxyphenyl lignin  (intracellular)
   Genes: SHJG_2434 or SHJG_8260

2. Donor:hydrogen-peroxide oxidoreductase, EC 1.11.1.21, 1.11.1.7
   coniferol <-> guaiacyl lignin  (intracellular)
   Genes: SHJG_2434 or SHJG_8260

3. Donor:hydrogen-peroxide oxidoreductase, EC 1.11.1.21, 1.11.1.7
   sinapyl alcohol <-> syringal lignin  (intracellular)
   Genes: SHJG_2434 or SHJG_8260

4. beta-D-Glucosyl-2-coumarinate glucohydrolase, EC 3.2.1.21
   H2O + cis-beta-D-glucosyl-2-hydroxycinnamate <-> cis-2-coumarate + D-glucopyranose  (intracellular)
   Genes: SHJG_0185 or SHJG_1896 or SHJG_4298 or SHJG_4303 or SHJG_6638 or SHJG_7534 or SHJG_7710 or SHJG_7995

Genes: SHJG_2434, SHJG_8260, SHJG_0185, SHJG_1896, SHJG_4298, SHJG_4303, SHJG_6638, SHJG_7534, SHJG_7710, SHJG_7995

Subsystem: Phenylpropanoid biosynthesis